Organism: Halomonas chromatireducens. Proteins placed by automatic annotation (unreviewed entries).

Member: apolipoprotein N-acyltransferase (EC 2.3.1.269). Genes: lnt (LOKO_00882, A0A109UL55)
  N-terminal S-1,2-diacyl-sn-glyceryl-L-cysteinyl-[lipoprotein] + a glycerophospholipid = N-acyl-S-1,2-diacyl-sn-glyceryl-L-cysteinyl-[lipoprotein] + a 2-acyl-sn-glycero-3-phospholipid + H(+) [RHEA:48228]

Pathway: lipoprotein biosynthesis (N-acyl transfer) (protein modification) in Halomonas chromatireducens.
